Clusters of the STRING functional association network
Organism: Myroides odoratimimus
Each line gives the genes, then the name.

trpA, trpB-2, trpF, ALU25809.1, trpD, ALU25811.1 -> Tryptophan biosynthesis
aroK, ALU26249.1, ALU26264.1, aroE, aroC -> Chorismate metabolic process
hisD, hisB, hisH, hisA, hisF, hisI -> Histidine biosynthesis
ALU25200.1, ALU25449.1, ALU25869.1, ALU26018.1, ALU27607.1, ALU27842.1 -> Novobiocin biosynthesis, and L-phenylalanine metabolic process
ALU24721.1, ansB, dapA, aspA, ALU25554.1, argH, ALU25556.1, argB, ALU28293.1, ALU25558.1, argC, ALU25560.1, ALU25561.1, ALU25575.1, asnA, ALU25796.1, asd, ALU25873.1, ALU25962.1, ALU26014.1, ALU26332.1, ALU26333.1, ALU26379.1, dapF, ALU26756.1, ALU27202.1, rocD, ALU27257.1, ALU27522.1, proC -> Lysine biosynthesis, and Glutamine family amino acid biosynthetic process
ALU24721.1, ALU25554.1, argH, ALU25556.1, argB, ALU28293.1, ALU25558.1, argC, ALU25560.1, ALU25561.1, ALU26014.1, ALU26756.1, rocD, ALU27257.1, proC -> Glutamine family amino acid biosynthetic process, and Diaminopimelate biosynthetic process
ALU24721.1, argH, ALU25556.1, argB, ALU28293.1, ALU25558.1, argC, ALU25560.1, ALU25561.1, ALU26756.1 -> Arginine biosynthetic process, and Diaminopimelate biosynthetic process
argH, argB, ALU28293.1, argC, ALU25560.1 -> Arginine biosynthesis
ansB, dapA, aspA, ALU25575.1, asnA, ALU25796.1, asd, ALU25873.1, ALU26332.1, ALU26333.1, ALU26379.1, dapF, ALU27202.1, ALU27522.1 -> Lysine biosynthesis, and Cyanoamino acid metabolism
dapA, ALU25796.1, asd, ALU26332.1, ALU26333.1, ALU26379.1 -> Monobactam biosynthesis
